A KEGG organism pathway
Organism: Maribellus comscasis (Prokaryotes > Bacteria > Bacteroidota > Maribellus)
Projected from a reference pathway through KEGG orthologs, so not all of it need apply to this organism.

Reaction sequence 1
Step 1: Pyruvate + Thiamin diphosphate => 2-(alpha-Hydroxyethyl)thiamine diphosphate. Pyruvate + Thiamin diphosphate <=> 2-(alpha-Hydroxyethyl)thiamine diphosphate + CO2 (R00014, EC 1.2.4.1). Catalysed by pyruvate dehydrogenase E1 component: aceE (GM418_04515).
Step 2: 2-(alpha-Hydroxyethyl)thiamine diphosphate + Enzyme N6-(lipoyl)lysine <=> [Dihydrolipoyllysine-residue acetyltransferase] S-acetyldihydrolipoyllysine + Thiamin diphosphate (R03270, EC 1.2.4.1). Catalysed by pyruvate dehydrogenase E1 component: aceE.
Step 3: [Dihydrolipoyllysine-residue acetyltransferase] S-acetyldihydrolipoyllysine => Acetyl-CoA + Enzyme N6-(dihydrolipoyl)lysine. Acetyl-CoA + Enzyme N6-(dihydrolipoyl)lysine <=> CoA + [Dihydrolipoyllysine-residue acetyltransferase] S-acetyldihydrolipoyllysine (R02569, EC 2.3.1.12). Catalysed by pyruvate dehydrogenase E2 component (dihydrolipoyllysine-residue acetyltransferase): GM418_04520, GM418_16795.
  Alternative to steps 1-3: Pyruvate => Acetyl-CoA. Pyruvate + CoA + NAD+ <=> Acetyl-CoA + CO2 + NADH + H+ (R00209, EC 1.2.1.104). Catalysed by pyruvate dehydrogenase E1 component: aceE; dihydrolipoyl dehydrogenase: lpdA (GM418_04525), lpdA (GM418_16285); pyruvate dehydrogenase E2 component (dihydrolipoyllysine-residue acetyltransferase): GM418_04520, GM418_16795. Alternatively: 2 Reduced ferredoxin + Acetyl-CoA + CO2 + 2 H+ <=> 2 Oxidized ferredoxin + Pyruvate + CoA (R01196, EC 1.2.7.1). Catalysed by pyruvate-ferredoxin/flavodoxin oxidoreductase: nifJ (GM418_02800). Alternatively: Pyruvate + CoA + Oxidized flavodoxin <=> Acetyl-CoA + CO2 + Reduced flavodoxin (R10866, EC 1.2.8.1). Catalysed by pyruvate-ferredoxin/flavodoxin oxidoreductase: nifJ.
Step 4: Enzyme N6-(dihydrolipoyl)lysine <=> Enzyme N6-(lipoyl)lysine. Enzyme N6-(dihydrolipoyl)lysine + NAD+ <=> Enzyme N6-(lipoyl)lysine + NADH + H+ (R07618, EC 1.8.1.4). Catalysed by dihydrolipoyl dehydrogenase: lpdA.

Reaction sequence 2
Step 1: Octanoyl-[acp] => [Lipoyl-carrier protein E2]-N6-octanoyl-L-lysine. Octanoyl-[acp] + Lipoyl-carrier protein E2 <=> [Lipoyl-carrier protein E2]-N6-octanoyl-L-lysine + Acyl-carrier protein (R12427, EC 2.3.1.181). Catalysed by lipoyl(octanoyl) transferase: lipB (GM418_09610).
Step 2: [Lipoyl-carrier protein E2]-N6-octanoyl-L-lysine => Enzyme N6-(dihydrolipoyl)lysine. [Lipoyl-carrier protein E2]-N6-octanoyl-L-lysine + [Fe-S] cluster scaffold protein carrying a [4Fe-4S]2+ cluster + 2 S-Adenosyl-L-methionine + 2 Reduced [2Fe-2S] ferredoxin + 8 H+ <=> Enzyme N6-(dihydrolipoyl)lysine + [Fe-S] cluster scaffold protein + 2 Hydrogen sulfide + 4 Fe2+ + 2 L-Methionine + 2 5'-Deoxyadenosine + 2 Oxidized [2Fe-2S] ferredoxin (R12423, EC 2.8.1.8). Catalysed by lipoyl synthase: lipA (GM418_09605).
Step 3: From the substrate of step 1: Octanoyl-[acp] => [Glycine cleavage system H]-N6-octanoyl-L-lysine. Octanoyl-[acp] + Glycine cleavage system H <=> [Glycine cleavage system H]-N6-octanoyl-L-lysine + Acyl-carrier protein (R12428, EC 2.3.1.181). Catalysed by lipoyl(octanoyl) transferase: lipB.
Step 4: [Glycine cleavage system H]-N6-octanoyl-L-lysine => Dihydrolipoylprotein. [Glycine cleavage system H]-N6-octanoyl-L-lysine + [Fe-S] cluster scaffold protein carrying a [4Fe-4S]2+ cluster + 2 S-Adenosyl-L-methionine + 2 Reduced [2Fe-2S] ferredoxin + 8 H+ <=> Dihydrolipoylprotein + [Fe-S] cluster scaffold protein + 2 Hydrogen sulfide + 4 Fe2+ + 2 L-Methionine + 2 5'-Deoxyadenosine + 2 Oxidized [2Fe-2S] ferredoxin (R12424, EC 2.8.1.8). Catalysed by lipoyl synthase: lipA.

Reaction sequence 3
Step 1: Glycine + Lipoylprotein <=> [Protein]-S8-aminomethyldihydrolipoyllysine + CO2 (R03425, EC 1.4.4.2). Catalysed by glycine cleavage system P protein (glycine dehydrogenase): gcvP (GM418_16095).
Step 2: [Protein]-S8-aminomethyldihydrolipoyllysine + Tetrahydrofolate <=> Dihydrolipoylprotein + 5,10-Methylenetetrahydrofolate + Ammonia (R04125, EC 2.1.2.10). Catalysed by glycine cleavage system T protein (aminomethyltransferase): gcvT (GM418_04065).
Step 3: Dihydrolipoylprotein <=> Lipoylprotein. Dihydrolipoylprotein + NAD+ <=> Lipoylprotein + NADH + H+ (R03815, EC 1.8.1.4). Catalysed by dihydrolipoyl dehydrogenase: lpdA.
Step 4: From the substrate of step 2: Glycine + Tetrahydrofolate => Ammonia + 5,10-Methylenetetrahydrofolate. Glycine + Tetrahydrofolate + NAD+ <=> 5,10-Methylenetetrahydrofolate + Ammonia + CO2 + NADH + H+ (R01221, EC 1.4.1.27). Catalysed by glycine cleavage system P protein (glycine dehydrogenase): gcvP; dihydrolipoyl dehydrogenase: lpdA; glycine cleavage system T protein (aminomethyltransferase): gcvT; glycine cleavage system H protein: gcvH (GM418_10225).

Further reactions
  2-Oxoglutarate + Thiamin diphosphate => 3-Carboxy-1-hydroxypropyl-ThPP. 2-Oxoglutarate + Thiamin diphosphate <=> 3-Carboxy-1-hydroxypropyl-ThPP + CO2 (R00621, EC 1.2.4.2). Catalysed by multifunctional 2-oxoglutarate metabolism enzyme: GM418_00370.
  3-Carboxy-1-hydroxypropyl-ThPP + Enzyme N6-(lipoyl)lysine <=> [Dihydrolipoyllysine-residue succinyltransferase] S-succinyldihydrolipoyllysine + Thiamin diphosphate (R03316, EC 1.2.4.2). Catalysed by multifunctional 2-oxoglutarate metabolism enzyme: GM418_00370.
  Links Thiamin diphosphate + 3-Methyl-2-oxobutanoic acid and 2-Methyl-1-hydroxypropyl-ThPP. 3-Methyl-2-oxobutanoic acid + Thiamin diphosphate <=> 2-Methyl-1-hydroxypropyl-ThPP + CO2 (R07599, EC 1.2.4.4). Catalysed by 2-oxoisovalerate dehydrogenase E1 component: GM418_26605, GM418_16790.
  Links 2-Methyl-1-hydroxypropyl-ThPP + Enzyme N6-(lipoyl)lysine and Thiamin diphosphate + [Dihydrolipoyllysine-residue (2-methylpropanoyl)transferase] S-(2-methylpropanoyl)dihydrolipoyllysine. 2-Methyl-1-hydroxypropyl-ThPP + Enzyme N6-(lipoyl)lysine <=> [Dihydrolipoyllysine-residue (2-methylpropanoyl)transferase] S-(2-methylpropanoyl)dihydrolipoyllysine + Thiamin diphosphate (R07600, EC 1.2.4.4). Catalysed by 2-oxoisovalerate dehydrogenase E1 component: GM418_26605, GM418_16790.
  Links Thiamin diphosphate + 4-Methyl-2-oxopentanoate and 3-Methyl-1-hydroxybutyl-ThPP. 4-Methyl-2-oxopentanoate + Thiamin diphosphate <=> 3-Methyl-1-hydroxybutyl-ThPP + CO2 (R07601, EC 1.2.4.4). Catalysed by 2-oxoisovalerate dehydrogenase E1 component: GM418_26605, GM418_16790.
  Links 3-Methyl-1-hydroxybutyl-ThPP + Enzyme N6-(lipoyl)lysine and Thiamin diphosphate + [Dihydrolipoyllysine-residue (2-methylpropanoyl)transferase] S-(3-methylbutanoyl)dihydrolipoyllysine. 3-Methyl-1-hydroxybutyl-ThPP + Enzyme N6-(lipoyl)lysine <=> [Dihydrolipoyllysine-residue (2-methylpropanoyl)transferase] S-(3-methylbutanoyl)dihydrolipoyllysine + Thiamin diphosphate (R07602, EC 1.2.4.4). Catalysed by 2-oxoisovalerate dehydrogenase E1 component: GM418_26605, GM418_16790.
  Links Thiamin diphosphate + (S)-3-Methyl-2-oxopentanoic acid and 2-Methyl-1-hydroxybutyl-ThPP. (S)-3-Methyl-2-oxopentanoic acid + Thiamin diphosphate <=> 2-Methyl-1-hydroxybutyl-ThPP + CO2 (R07603, EC 1.2.4.4). Catalysed by 2-oxoisovalerate dehydrogenase E1 component: GM418_26605, GM418_16790.
  Links 2-Methyl-1-hydroxybutyl-ThPP + Enzyme N6-(lipoyl)lysine and Thiamin diphosphate + [Dihydrolipoyllysine-residue (2-methylpropanoyl)transferase] S-(2-methylbutanoyl)dihydrolipoyllysine. 2-Methyl-1-hydroxybutyl-ThPP + Enzyme N6-(lipoyl)lysine <=> [Dihydrolipoyllysine-residue (2-methylpropanoyl)transferase] S-(2-methylbutanoyl)dihydrolipoyllysine + Thiamin diphosphate (R07604, EC 1.2.4.4). Catalysed by 2-oxoisovalerate dehydrogenase E1 component: GM418_26605, GM418_16790.
  [Dihydrolipoyllysine-residue succinyltransferase] S-glutaryldihydrolipoyllysine => Enzyme N6-(dihydrolipoyl)lysine + Glutaryl-CoA. Glutaryl-CoA + Enzyme N6-(dihydrolipoyl)lysine <=> CoA + [Dihydrolipoyllysine-residue succinyltransferase] S-glutaryldihydrolipoyllysine (R02571, EC 2.3.1.61). Catalysed by 2-oxoglutarate dehydrogenase E2 component (dihydrolipoamide succinyltransferase): GM418_26600, odhB (GM418_00365).
  [Dihydrolipoyllysine-residue succinyltransferase] S-succinyldihydrolipoyllysine => Succinyl-CoA + Enzyme N6-(dihydrolipoyl)lysine. Succinyl-CoA + Enzyme N6-(dihydrolipoyl)lysine <=> CoA + [Dihydrolipoyllysine-residue succinyltransferase] S-succinyldihydrolipoyllysine (R02570, EC 2.3.1.61). Catalysed by 2-oxoglutarate dehydrogenase E2 component (dihydrolipoamide succinyltransferase): GM418_26600, odhB; multifunctional 2-oxoglutarate metabolism enzyme: GM418_00370.
  (R)-Lipoate => Lipoyl-AMP. ATP + (R)-Lipoate <=> Diphosphate + Lipoyl-AMP (R07770, EC 6.3.1.20). Catalysed by lipoate---protein ligase: GM418_27565, GM418_11625.
  Octanoic acid => [Lipoyl-carrier protein E2]-N6-octanoyl-L-lysine. ATP + Octanoic acid + Lipoyl-carrier protein E2 <=> [Lipoyl-carrier protein E2]-N6-octanoyl-L-lysine + AMP + Diphosphate (R12429, EC 6.3.1.20). Catalysed by lipoate---protein ligase: GM418_27565, GM418_11625.
  (R)-Lipoate => Lipoylprotein. ATP + (R)-Lipoate + Glycine cleavage system H <=> Lipoylprotein + AMP + Diphosphate (R12433, EC 6.3.1.20). Catalysed by lipoate---protein ligase: GM418_27565, GM418_11625.
  Dihydrolipoate => Dihydrolipoyl-AMP. ATP + Dihydrolipoate <=> Dihydrolipoyl-AMP + Diphosphate (R12434). Catalysed by lipoate---protein ligase: GM418_27565, GM418_11625.
  (R)-Lipoate => Enzyme N6-(lipoyl)lysine. ATP + (R)-Lipoate + Lipoyl-carrier protein E2 <=> Enzyme N6-(lipoyl)lysine + AMP + Diphosphate (R12449, EC 6.3.1.20). Catalysed by lipoate---protein ligase: GM418_27565, GM418_11625.

Name of this pathway: Lipoic acid metabolism - Maribellus comscasis
KEGG pathway mcos00785
Class: Metabolism > Metabolism of cofactors and vitamins

Modules complete in this genome
  Glycine cleavage system (M00621)
  Pyruvate oxidation, pyruvate => acetyl-CoA (M00307)
  Lipoic acid biosynthesis, plants and bacteria, octanoyl-ACP => dihydrolipoyl-E2/H (M00881)
